Organism: Infirmifilum uzonense 1807-2, genome GCF_000993805.1 (Crenarchaeota); 2 of 6 orthologous groups of one pathway present.

- GdhA, Glutamate dehydrogenase (COG0334; EC 1.4.1.2;EC 1.4.1.4): MA03_RS01205 (WP_052883525.1, 422 aa)
  L-glutamate + NAD(+) + H2O = 2-oxoglutarate + NH4(+) + NADH + H(+); L-glutamate + NADP(+) + H2O = 2-oxoglutarate + NH4(+) + NADPH + H(+)
- GlnA, Glutamine synthetase (COG0174; EC 6.3.1.2): MA03_RS02465 (WP_052883755.1, 429 aa)
  L-glutamate + NH4(+) + ATP = L-glutamine + ADP + phosphate + H(+)
Not found in this genome: GltB1 (COG0067), GltB2 (COG0069), GltB3 (COG0070), GltD (COG0493)

Pathway or system: Glutamine biosynthesis.
